EMBL GEMs Paenisporosarcina indica PN2: Membrane bioenergetics
Organism: Paenisporosarcina indica PN2
3 reactions and 3 genes.
The model file names no subsystems; reactions are grouped by the subsystem or pathway that their identifiers have in BiGG, VMH, KEGG or MetaCyc, so a group may be only a fragment of its pathway.

reaction | equation | compartment | EC | gene rule | PMID
FMN reductase  NADPH dependent | FMN + H+ + NADPH → NADP+ + Flavin mononucleotide reduced | cytosol | - | WP_075618195.1 | -
NADH dehydrogenase  Menaquinone 7  no proton | H+ + NADH + Menaquinone 7 → NAD+ + Menaquinol 7 | cytosol | - | WP_075619749.1 or WP_075619753.1 | -
Nitrate reductase | 2 H+ [cytosol] + Nitrate [cytosol] + Menaquinol 7 [cytosol] → H2O [cytosol] + Nitrite [cytosol] + 2 H+ [extracellular space] + Menaquinone 7 [cytosol] | several | - | - | -